MapMan bin: Carbohydrate metabolism > oxidative pentose phosphate pathway > oxidative phase > 6-phosphogluconolactonase
Species: Hordeum vulgare
Database: MapMan bin assignment (PLAZA 5.0)
Identifier: 3.9.1.2
Parent bin: Carbohydrate metabolism > oxidative pentose phosphate pathway > oxidative phase

Genes assigned to this bin (3):
- Horvu_MOREX_2H01G220500
- Horvu_MOREX_5H01G477800
- Horvu_MOREX_7H01G346000
